9940 (GEMsforTrophicLevels): Vitamin B12 metabolism
Organism: Ovis aries
4 reactions and 2 genes.

1. HMR_8613
   2 aquacob(III)alamin + NADH -> 2 cob(II)alamin + H+ + 2 H2O + NAD+  (cytosol)

2. Methionine Synthase (RE2493C), EC 2.1.1.13
   cob(II)alamin + SAM -> SAH + Methylcobalamin  (cytosol)
   Evidence: PMID 10377254

3. HMR_8615, EC 2.5.1.17
   cob(II)alamin + NADH <-> cob(I)alamin + H+ + NAD+  (mitochondria)
   Genes: MMAB or MMAA

4. HMR_8616, EC 2.5.1.17
   ATP + cob(I)alamin + H+ <-> cobamide-coenzyme + triphosphate  (mitochondria)
   Genes: MMAB or MMAA